AGORA2 Bacteroides nordii ERR2221135, a genome-scale metabolic model of Bacteroides nordii ERR2221135: subsystems with one or two reactions

Aminobenzoate degradation
- 4-nitrophenyl phosphate(2-) + Water => proton + hydrogenphosphate + 4-Hydroxynitrobenzene, p-Nitrophenol in the cytosol. 4-Nitrophenyl phosphate phosphohydrolase (EC 3.1.3.1, 3.1.3.2, 3.1.3.41), encoded by ERR2221135.contigs.RAST.CDS.3292 or ERR2221135.contigs.RAST.CDS.3387 or ERR2221135.contigs.RAST.CDS.3353 or ERR2221135.contigs.RAST.CDS.954 or ERR2221135.contigs.RAST.CDS.2869.

Butanoate metabolism
- (R)-Acetoin + Coenzyme A + Nicotinamide adenine dinucleotide <=> Acetaldehyde + Acetyl-CoA + proton + Nicotinamide adenine dinucleotide - reduced in the cytosol. acetoin dehydrogenase complex (EC 2.3.1.190), encoded by ERR2221135.contigs.RAST.CDS.706 and ERR2221135.contigs.RAST.CDS.705 and ERR2221135.contigs.RAST.CDS.705 and ERR2221135.contigs.RAST.CDS.708.
- ATP + Butyrate <=> ADP + Butanoyl phosphate in the cytosol. Butyrate kinase, reversible (EC 2.7.2.7), encoded by ERR2221135.contigs.RAST.CDS.2900.

Glutathione metabolism
- L-cysteinylglycine + Water => L-cysteine + Glycine in the cytosol. Alanyl Aminopeptidase (Cys-Gly) (EC 3.4.11.1, 3.4.11.2, 3.4.11.23, 3.4.13.-, 3.4.13.18), encoded by (ERR2221135.contigs.RAST.CDS.1685 or ERR2221135.contigs.RAST.CDS.1044) or (ERR2221135.contigs.RAST.CDS.2531 or ERR2221135.contigs.RAST.CDS.4039).
- 2 Reduced glutathione + Nicotinamide adenine dinucleotide phosphate <=> Oxidized glutathione + proton + Nicotinamide adenine dinucleotide phosphate - reduced in the cytosol. glutathione disulfide reductase (EC 1.8.1.7), no gene assigned.

Beta-alanine metabolism
- L-aspartate + proton => beta-alanine + Carbon dioxide in the cytosol. Aspartate 1-Decarboxylase (EC 4.1.1.11, 4.1.1.15), encoded by ERR2221135.contigs.RAST.CDS.3226.

Benzoate degradation
- 2-Carboxy-2,5-dihydro-5-oxofuran-2-acetate + proton => 5-Oxo-4,5-dihydrofuran-2-acetate + Carbon dioxide in the cytosol. 4-carboxymuconolactone decarboxylase (EC 4.1.1.44), encoded by ERR2221135.contigs.RAST.CDS.3946.

Nucleotide sugar metabolism
- dTTP + D-Glucose 1-phosphate + proton => dTDP-glucose(2-) + Diphosphate in the cytosol. Glucose-1-Phosphate Thymidylyltransferase (EC 2.7.7.24), encoded by ERR2221135.contigs.RAST.CDS.1515 or ERR2221135.contigs.RAST.CDS.664 or ERR2221135.contigs.RAST.CDS.9.
- dTDP-glucose(2-) => dTDP-4-dehydro-6-deoxy-alpha-D-glucose(2-) + Water in the cytosol. DTDPglucose 4, 6-Dehydratase (EC 4.2.1.46), encoded by ERR2221135.contigs.RAST.CDS.1516 or ERR2221135.contigs.RAST.CDS.3663.

tRNA Charging
- ATP + L-glutamate + tRNA (Glu) => AMP + L-Glutamyl-tRNA(Glu) + Diphosphate in the cytosol. Glutamyl-tRNA synthetase (EC 6.1.1.17), encoded by ERR2221135.contigs.RAST.CDS.1003.

Tetrahydrobiopterin metabolism
- GTP + Water => 7,8-dihydroneopterin 3-triphosphate(4-) + Formate + proton in the cytosol. GTP Cyclohydrolase I (EC 3.5.4.16), encoded by ERR2221135.contigs.RAST.CDS.2216.

Miscellaneous
- Carbon dioxide + Water <=> proton + Bicarbonate in the cytosol. Carboxylic Acid Dissociation (EC 4.2.1.1), encoded by ERR2221135.contigs.RAST.CDS.3992.

Drug metabolism
- ATP [cytosol] + Water [cytosol] + potassium [periplasm] => ADP [cytosol] + proton [periplasm] + potassium [cytosol] + hydrogenphosphate [cytosol]. H+/K+ Gastric/Non-Gastric P-ATPase And ABC ATPase, periplasmatic (EC 3.6.3.10, 3.6.3.12), no gene assigned.

Squalene and cholesterol synthesis
- Isopentenyl diphosphate <=> Dimethylallyl diphosphate in the cytosol. Isopentenyl-Diphosphate D-Isomerase (EC 5.3.3.2), encoded by ERR2221135.contigs.RAST.CDS.2243 or ERR2221135.contigs.RAST.CDS.1873.

Oxidative phosphorylation
- Water + Diphosphate => proton + 2 hydrogenphosphate in the cytosol. Inorganic Diphosphatase (EC 3.6.1.1), no gene assigned.
- Water + triphosphate(5-) => proton + hydrogenphosphate + Diphosphate in the cytosol. Inorganic Triphosphatase (EC 3.6.1.25), no gene assigned.

Others
- Nicotinamide adenine dinucleotide phosphate + Protein dithiol <=> proton + Nicotinamide adenine dinucleotide phosphate - reduced + Protein disulfide in the cytosol. NADPH protein-disulfide oxidoreductase, encoded by ERR2221135.contigs.RAST.CDS.2039.
- Water + Peptide-L-methionine + Oxidized thioredoxin <=> Peptide-L-methionine (R)-S-oxide + Reduced thioredoxin in the cytosol. Peptide-methionine thioredoxin-disulfide S-oxidoreductase, encoded by ERR2221135.contigs.RAST.CDS.3622.

Lipoate metabolism
- ATP + Lipoate <=> lipoyl-AMP(1-) + Diphosphate in the cytosol. RE1944 (EC 2.3.1.65), encoded by ERR2221135.contigs.RAST.CDS.707.

Sulfur metabolism
- ATP + GTP + Water + sulfate => 5-adenylyl sulfate(2-) + GDP + hydrogenphosphate + Diphosphate in the cytosol. Sulfate adenyltransferase (EC 2.7.7.4), encoded by ERR2221135.contigs.RAST.CDS.670 and ERR2221135.contigs.RAST.CDS.671.
- proton + Nicotinamide adenine dinucleotide phosphate - reduced + Oxidized thioredoxin <=> Nicotinamide adenine dinucleotide phosphate + Reduced thioredoxin in the cytosol. Thioredoxin reductase (EC 1.8.1.9), encoded by ERR2221135.contigs.RAST.CDS.3260.